Target: Lmtk2
Organism: Mus musculus (translated from human by orthology)
Identifier: Q3TYD6
Protein name: Serine/threonine-protein kinase LMTK2

Regulation collected from pathway and interaction resources:
1. Cdk5 (Cyclin-dependent kinase 5) activates (majority of sources) or inhibits Lmtk2 [Lit-BM-17, PhosphoSite, REACH, SIGNOR, SignaLink3, iPTMnet; PMID 12832520, 22220831, 28580371, 32714146, 23331499]
2. Cdk5r1 (Cyclin-dependent kinase 5 activator 1) activates (majority of sources) or inhibits Lmtk2 [HPRD, RLIMS-P, SignaLink3, Wang; PMID 12832520, 22220831, 23331499]
3. Ar (Androgen receptor) regulates transcription of Lmtk2 [HTRIdb; PMID 20610535]
4. Egr1 (Early growth response protein 1) induces transcription of Lmtk2 [JASPAR, PAZAR, TRRUST, DoRothEA confidence A; PMID 15289351]
5. Phosphorylation at Ser1418 by Cdk5 [PhosphoSite, REACH, SIGNOR; PMID 22220831, 28580371, 32714146]
6. Binding partners, no direction known: Myo6 [HINT, Lit-BM-17; PMID 18029400, 18429820, 19855435]; Ppp1cc [HINT, IntAct, Lit-BM-17; PMID 21382349, 23080069, 24366813, 26496610, 28065597, 28330616, 33961781, 26186194]